Fatty acid biosynthesis in Legionella clemsonensis

Class: Lipid metabolism. Proteins placed by automatic annotation (unreviewed entries).

Member: enoyl-[acyl-carrier-protein] reductase (NADH) (EC 1.3.1.9). Genes: fabI (clem_11320, A0A222P4Q4)
  a 2,3-saturated acyl-[ACP] + NAD(+) = a (2E)-enoyl-[ACP] + NADH + H(+) [RHEA:10240]
Member: beta-ketoacyl-[acyl-carrier-protein] synthase III (EC 2.3.1.180). Genes: fabH_1 (clem_01850, A0A222NZA9), fabH_2 (clem_06305, A0A222P1V3)
  malonyl-[ACP] + acetyl-CoA + H(+) = 3-oxobutanoyl-[ACP] + CO2 + CoA [RHEA:12080]
Member: 3-oxoacyl-[acyl-carrier-protein] reductase (EC 1.1.1.100). Genes: fabG_2 (clem_06315, A0A222P1S1)
  a (3R)-hydroxyacyl-[ACP] + NADP(+) = a 3-oxoacyl-[ACP] + NADPH + H(+) [RHEA:17397]
Member: beta-ketoacyl-[acyl-carrier-protein] synthase I (EC 2.3.1.41); beta-ketoacyl-[acyl-carrier-protein] synthase II (EC 2.3.1.179). Genes: fabF_1 (clem_06325, A0A222P1U9), fabF_3 (clem_13280, A0A222P5S4)
  a fatty acyl-[ACP] + malonyl-[ACP] + H(+) = a 3-oxoacyl-[ACP] + holo-[ACP] + CO2 [RHEA:22836]
  (9Z)-hexadecenoyl-[ACP] + malonyl-[ACP] + H(+) = 3-oxo-(11Z)-octadecenoyl-[ACP] + holo-[ACP] + CO2 [RHEA:55040]
Other members. Genes: pksJ (clem_04930, A0A222P115), ppsA_1 (clem_05265, A0A222P1A0), acpP (clem_06320, A0A222P1W0), accB (clem_12140, A0A222P531)
